Organism: Evansella cellulosilytica DSM 2522. Proteins placed by automatic annotation (unreviewed entries).

Other members. Genes: Bcell_1039 (E6TQD4)

Pathway: L-arabinan degradation (glycan metabolism) in Evansella cellulosilytica DSM 2522.
